Pathway: Purine metabolism - Escherichia coli BL21(DE3)
KEGG pathway ebl00230
Organism: Escherichia coli BL21(DE3) (Prokaryotes > Bacteria > Enterobacteria > Escherichia)
Genes are placed on KEGG's reference pathway by orthology. The organism may not use every step.
Class: Metabolism > Nucleotide metabolism

## De novo purine biosynthesis, PRPP + glutamine => IMP (module M00048, complete in this genome)
(1) 5-Phospho-alpha-D-ribose 1-diphosphate + L-Glutamine => 5-Phosphoribosylamine. 5-Phosphoribosylamine + Diphosphate + L-Glutamate <=> L-Glutamine + 5-Phospho-alpha-D-ribose 1-diphosphate + H2O (R01072, EC 2.4.2.14). Catalysed by amidophosphoribosyltransferase: purF (ECD_02237).
(2) 5-Phosphoribosylamine => 5'-Phosphoribosylglycinamide. ATP + 5-Phosphoribosylamine + Glycine <=> ADP + Orthophosphate + 5'-Phosphoribosylglycinamide (R04144, EC 6.3.4.13). Catalysed by phosphoribosylamine---glycine ligase: purD (ECD_03882).
(3) 5'-Phosphoribosylglycinamide => 5'-Phosphoribosyl-N-formylglycinamide. 10-Formyltetrahydrofolate + 5'-Phosphoribosylglycinamide <=> Tetrahydrofolate + 5'-Phosphoribosyl-N-formylglycinamide (R04325, EC 2.1.2.2). Catalysed by phosphoribosylglycinamide formyltransferase 1: purN (ECD_02392). Alternatively: Formate + ATP + 5'-Phosphoribosylglycinamide <=> ADP + Orthophosphate + 5'-Phosphoribosyl-N-formylglycinamide (R06974, EC 6.3.1.21). Catalysed by phosphoribosylglycinamide formyltransferase 2: purT (ECD_01820).
(4) 5'-Phosphoribosyl-N-formylglycinamide => 2-(Formamido)-N1-(5'-phosphoribosyl)acetamidine. ATP + 5'-Phosphoribosyl-N-formylglycinamide + L-Glutamine + H2O <=> ADP + Orthophosphate + 2-(Formamido)-N1-(5'-phosphoribosyl)acetamidine + L-Glutamate (R04463, EC 6.3.5.3). Catalysed by phosphoribosylformylglycinamidine synthase: purL (ECD_02449).
(5) 2-(Formamido)-N1-(5'-phosphoribosyl)acetamidine => Aminoimidazole ribotide. ATP + 2-(Formamido)-N1-(5'-phosphoribosyl)acetamidine <=> ADP + Orthophosphate + Aminoimidazole ribotide (R04208, EC 6.3.3.1). Catalysed by phosphoribosylformylglycinamidine cyclo-ligase: purM (ECD_02391).
(6) Aminoimidazole ribotide => 5-Carboxyamino-1-(5-phospho-D-ribosyl)imidazole. ATP + Aminoimidazole ribotide + HCO3- <=> ADP + Orthophosphate + 5-Carboxyamino-1-(5-phospho-D-ribosyl)imidazole (R07404, EC 6.3.4.18). Catalysed by 5-(carboxyamino)imidazole ribonucleotide synthase: purK (ECD_00472).
(7) 5-Carboxyamino-1-(5-phospho-D-ribosyl)imidazole <=> 1-(5-Phospho-D-ribosyl)-5-amino-4-imidazolecarboxylate (R07405, EC 5.4.99.18). Catalysed by 5-(carboxyamino)imidazole ribonucleotide mutase: purE (ECD_00473).
(8) 1-(5-Phospho-D-ribosyl)-5-amino-4-imidazolecarboxylate <=> 1-(5'-Phosphoribosyl)-5-amino-4-(N-succinocarboxamide)-imidazole. ATP + 1-(5-Phospho-D-ribosyl)-5-amino-4-imidazolecarboxylate + L-Aspartate <=> ADP + Orthophosphate + 1-(5'-Phosphoribosyl)-5-amino-4-(N-succinocarboxamide)-imidazole (R04591, EC 6.3.2.6). Catalysed by phosphoribosylaminoimidazole-succinocarboxamide synthase: purC (ECD_02368).
(9) 1-(5'-Phosphoribosyl)-5-amino-4-(N-succinocarboxamide)-imidazole <=> 1-(5'-Phosphoribosyl)-5-amino-4-imidazolecarboxamide. 1-(5'-Phosphoribosyl)-5-amino-4-(N-succinocarboxamide)-imidazole <=> Fumarate + 1-(5'-Phosphoribosyl)-5-amino-4-imidazolecarboxamide (R04559, EC 4.3.2.2). Catalysed by adenylosuccinate lyase: purB (ECD_01129).
(10) 1-(5'-Phosphoribosyl)-5-amino-4-imidazolecarboxamide => 1-(5'-Phosphoribosyl)-5-formamido-4-imidazolecarboxamide. 10-Formyltetrahydrofolate + 1-(5'-Phosphoribosyl)-5-amino-4-imidazolecarboxamide <=> Tetrahydrofolate + 1-(5'-Phosphoribosyl)-5-formamido-4-imidazolecarboxamide (R04560, EC 2.1.2.3). Catalysed by phosphoribosylaminoimidazolecarboxamide formyltransferase / IMP cyclohydrolase: purH (ECD_03883).
(11) 1-(5'-Phosphoribosyl)-5-formamido-4-imidazolecarboxamide <=> IMP. IMP + H2O <=> 1-(5'-Phosphoribosyl)-5-formamido-4-imidazolecarboxamide (R01127, EC 3.5.4.10). Catalysed by phosphoribosylaminoimidazolecarboxamide formyltransferase / IMP cyclohydrolase: purH.

## Adenine ribonucleotide degradation, AMP => Urate (module M00958, complete in this genome)
(1) AMP => IMP. Reaction R00181. No gene is listed for this step.
(2) IMP => Inosine. IMP + H2O <=> Inosine + Orthophosphate (R01126, EC 3.1.3.5, 3.1.3.-). Catalysed by 5'-nucleotidase: umpH (ECD_00632); 5'/3'-nucleotidase: umpG (ECD_02594); 5'-nucleotidase / UDP-sugar diphosphatase: ushA (ECD_00431); GMP/IMP 5'-nucleotidase: yrfG (ECD_03251).
(3) From the substrate of step 1: AMP => Adenosine. AMP + H2O <=> Adenosine + Orthophosphate (R00183, EC 3.1.3.5). Catalysed by 5'-nucleotidase: umpH; 5'/3'-nucleotidase: umpG; 5'-nucleotidase / UDP-sugar diphosphatase: ushA.
(4) Adenosine => Inosine. Adenosine + H2O <=> Inosine + Ammonia (R01560, EC 3.5.4.4). Catalysed by adenosine deaminase: add (ECD_01592); purine-nucleoside/S-methyl-5'-thioadenosine phosphorylase / adenosine deaminase: yfiH (ECD_02483).
(5) Inosine <=> Hypoxanthine. Inosine + Orthophosphate <=> Hypoxanthine + alpha-D-Ribose 1-phosphate (R01863, EC 2.4.2.1). Catalysed by purine-nucleoside phosphorylase: deoD (ECD_04260); purine-nucleoside/S-methyl-5'-thioadenosine phosphorylase / adenosine deaminase: yfiH; purine/pyrimidine-nucleoside phosphorylase: yaiE (ECD_00338).
(6) Hypoxanthine => Xanthine. Hypoxanthine + NAD+ + H2O <=> Xanthine + NADH + H+ (R01768, EC 1.17.1.4). Catalysed by xanthine dehydrogenase molybdenum-binding subunit: xdhA (ECD_02699); xanthine dehydrogenase YagR molybdenum-binding subunit: paoC (ECD_00243); xanthine dehydrogenase YagS FAD-binding subunit: paoB (ECD_00244); xanthine dehydrogenase FAD-binding subunit: xdhB (ECD_02700); xanthine dehydrogenase iron-sulfur-binding subunit: xdhC (ECD_02701); xanthine dehydrogenase YagT iron-sulfur-binding subunit: paoA (ECD_00245).
(7) Xanthine => Urate. Xanthine + NAD+ + H2O <=> Urate + NADH + H+ (R02103, EC 1.17.1.4). Catalysed by xanthine dehydrogenase molybdenum-binding subunit: xdhA; xanthine dehydrogenase YagR molybdenum-binding subunit: paoC; xanthine dehydrogenase YagS FAD-binding subunit: paoB; xanthine dehydrogenase FAD-binding subunit: xdhB; xanthine dehydrogenase iron-sulfur-binding subunit: xdhC; xanthine dehydrogenase YagT iron-sulfur-binding subunit: paoA.

## Guanine ribonucleotide biosynthesis, IMP => GDP,GTP (module M00050, complete in this genome)
(1) IMP => Xanthosine 5'-phosphate. IMP + NAD+ + H2O <=> Xanthosine 5'-phosphate + NADH + H+ (R01130, EC 1.1.1.205). Catalysed by IMP dehydrogenase: guaB (ECD_02400).
(2) Xanthosine 5'-phosphate => GMP. ATP + Xanthosine 5'-phosphate + Ammonia <=> AMP + Diphosphate + GMP (R01230, EC 6.3.5.2). Catalysed by GMP synthase (glutamine-hydrolysing): guaA (ECD_02399). Alternatively: ATP + Xanthosine 5'-phosphate + L-Glutamine + H2O <=> AMP + Diphosphate + GMP + L-Glutamate (R01231, EC 6.3.5.2). Catalysed by GMP synthase (glutamine-hydrolysing): guaA.
(3) GMP <=> GDP. ATP + GMP <=> ADP + GDP (R00332, EC 2.7.4.8). Catalysed by guanylate kinase: gmk (ECD_03505).
(4) GDP <=> GTP. ATP + GDP <=> ADP + GTP (R00330, EC 2.7.4.6). Catalysed by nucleoside-diphosphate kinase: ndk (ECD_02410).

## Adenine ribonucleotide biosynthesis, IMP => ADP,ATP (module M00049, complete in this genome)
(1) IMP => N6-(1,2-Dicarboxyethyl)-AMP. GTP + IMP + L-Aspartate <=> GDP + Orthophosphate + N6-(1,2-Dicarboxyethyl)-AMP (R01135, EC 6.3.4.4). Catalysed by adenylosuccinate synthase: purA (ECD_04044).
(2) N6-(1,2-Dicarboxyethyl)-AMP => AMP. N6-(1,2-Dicarboxyethyl)-AMP <=> Fumarate + AMP (R01083, EC 4.3.2.2). Catalysed by adenylosuccinate lyase: purB.
(3) AMP <=> ADP. ATP + AMP <=> 2 ADP (R00127, EC 2.7.4.3). Catalysed by adenylate kinase: adk (ECD_00425).
(4) ADP <=> ATP. ATP + NDP <=> ADP + Nucleoside triphosphate (R00331, EC 2.7.4.6). Catalysed by nucleoside-diphosphate kinase: ndk.

## Deoxyribonucleotide biosynthesis, ADP/GDP/CDP/UDP => dATP/dGTP/dCTP/dUTP (module M00053, complete in this genome)
(1) ADP => dADP. dADP + Thioredoxin disulfide + H2O <=> Thioredoxin + ADP (R02017, EC 1.17.4.1). Catalysed by ribonucleoside-diphosphate reductase alpha chain: nrdA (ECD_02160), nrdE (ECD_02531); ribonucleoside-diphosphate reductase beta chain: nrdB (ECD_02161), nrdF (ECD_02532).
(2) dADP <=> dATP. ATP + dADP <=> ADP + dATP (R01137, EC 2.7.4.6). Catalysed by nucleoside-diphosphate kinase: ndk.
(3) New starting compound: GDP => dGDP. dGDP + Thioredoxin disulfide + H2O <=> GDP + Thioredoxin (R02019, EC 1.17.4.1). Catalysed by ribonucleoside-diphosphate reductase alpha chain: nrdA, nrdE; ribonucleoside-diphosphate reductase beta chain: nrdB, nrdF.
(4) dGDP <=> dGTP. ATP + dGDP <=> ADP + dGTP (R01857, EC 2.7.4.6). Catalysed by nucleoside-diphosphate kinase: ndk.
(5) New starting compound: CDP => dCDP. dCDP + Thioredoxin disulfide + H2O <=> Thioredoxin + CDP (R02024, EC 1.17.4.1). Catalysed by ribonucleoside-diphosphate reductase alpha chain: nrdA, nrdE; ribonucleoside-diphosphate reductase beta chain: nrdB, nrdF.
(6) dCDP => dCTP. ATP + dCDP <=> ADP + dCTP (R02326, EC 2.7.4.6). Catalysed by nucleoside-diphosphate kinase: ndk.
(7) New starting compound: UDP => dUDP. dUDP + Thioredoxin disulfide + H2O <=> Thioredoxin + UDP (R02018, EC 1.17.4.1). Catalysed by ribonucleoside-diphosphate reductase alpha chain: nrdA, nrdE; ribonucleoside-diphosphate reductase beta chain: nrdB, nrdF.
(8) dUDP => dUTP. ATP + dUDP <=> ADP + dUTP (R02331, EC 2.7.4.6). Catalysed by nucleoside-diphosphate kinase: ndk.

## Guanine ribonucleotide degradation, GMP => Urate (module M00959, complete in this genome)
(1) GMP => Guanosine. GMP + H2O <=> Guanosine + Orthophosphate (R01227, EC 3.1.3.5, 3.1.3.-). Catalysed by 5'-nucleotidase: umpH; 5'/3'-nucleotidase: umpG; 5'-nucleotidase / UDP-sugar diphosphatase: ushA; GMP/IMP 5'-nucleotidase: yrfG.
(2) Guanosine <=> Guanine. Guanosine + Orthophosphate <=> Guanine + alpha-D-Ribose 1-phosphate (R02147, EC 2.4.2.1). Catalysed by purine-nucleoside phosphorylase: deoD; purine-nucleoside/S-methyl-5'-thioadenosine phosphorylase / adenosine deaminase: yfiH; purine/pyrimidine-nucleoside phosphorylase: yaiE.
(3) Guanine => Xanthine. Guanine + H2O <=> Xanthine + Ammonia (R01676, EC 3.5.4.3). Catalysed by guanine deaminase: guaD (ECD_02716).
(4) Xanthine => Urate. Reaction R02103 (xdhA, paoC, paoB, xdhB, xdhC, paoA), as in step 7 of module M00958.

## Further reactions
  5-Hydroxyisourate => 5-Hydroxy-2-oxo-4-ureido-2,5-dihydro-1H-imidazole-5-carboxylate. 5-Hydroxyisourate + H2O <=> 5-Hydroxy-2-oxo-4-ureido-2,5-dihydro-1H-imidazole-5-carboxylate (R06601, EC 3.5.2.17). Catalysed by 5-hydroxyisourate hydrolase: hiuH (ECD_01885).
  (S)-Allantoin <=> Allantoate. (S)-Allantoin + H2O <=> Allantoate (R02425, EC 3.5.2.5). Catalysed by allantoinase: allB (ECD_00462).
  D-Ribose 5-phosphate => 5-Phospho-alpha-D-ribose 1-diphosphate. ATP + D-Ribose 5-phosphate <=> AMP + 5-Phospho-alpha-D-ribose 1-diphosphate (R01049, EC 2.7.6.1). Catalysed by ribose-phosphate pyrophosphokinase: prs (ECD_01182).
  1-(5'-Phosphoribosyl)-5-amino-4-imidazolecarboxamide <=> 5-Amino-4-imidazolecarboxyamide. 1-(5'-Phosphoribosyl)-5-amino-4-imidazolecarboxamide + Diphosphate <=> 5-Amino-4-imidazolecarboxyamide + 5-Phospho-alpha-D-ribose 1-diphosphate (R04378, EC 2.4.2.7). Catalysed by adenine phosphoribosyltransferase: apt (ECD_00420).
  AMP => Adenine. AMP + H2O <=> Adenine + D-Ribose 5-phosphate (R00182, EC 3.2.2.4). Catalysed by AMP nucleosidase: amn (ECD_01894); pyrimidine/purine-5'-nucleotide nucleosidase: ygdH (ECD_02640).
  Adenine => Hypoxanthine. Adenine + H2O <=> Hypoxanthine + Ammonia (R01244, EC 3.5.4.2). Catalysed by adenine deaminase: adeD (ECD_03549).
  Hypoxanthine => IMP. IMP + Diphosphate <=> Hypoxanthine + 5-Phospho-alpha-D-ribose 1-diphosphate (R01132, EC 2.4.2.8). Catalysed by hypoxanthine phosphoribosyltransferase: hpt (ECD_00124).
  Adenine <=> Deoxyadenosine. Deoxyadenosine + Orthophosphate <=> Adenine + 2-Deoxy-D-ribose 1-phosphate (R02557, EC 2.4.2.1). Catalysed by purine-nucleoside phosphorylase: deoD.
  dAMP <=> dADP. ATP + dAMP <=> ADP + dADP (R01547, EC 2.7.4.3). Catalysed by adenylate kinase: adk.
  dAMP <=> Deoxyadenosine. dAMP + H2O <=> Deoxyadenosine + Orthophosphate (R02088, EC 3.1.3.5, 3.1.3.89). Catalysed by 5'-nucleotidase: umpH; 5'/3'-nucleotidase: umpG; 5'-deoxynucleotidase: yfbR (ECD_02216); 5'-nucleotidase / UDP-sugar diphosphatase: ushA.
  Deoxyadenosine => Deoxyinosine. Deoxyadenosine + H2O <=> Deoxyinosine + Ammonia (R02556, EC 3.5.4.4). Catalysed by adenosine deaminase: add.
  Deoxyinosine <=> Hypoxanthine. Deoxyinosine + Orthophosphate <=> Hypoxanthine + 2-Deoxy-D-ribose 1-phosphate (R02748, EC 2.4.2.1). Catalysed by purine-nucleoside phosphorylase: deoD.
  AMP <=> Adenine. AMP + Diphosphate <=> Adenine + 5-Phospho-alpha-D-ribose 1-diphosphate (R00190, EC 2.4.2.7). Catalysed by adenine phosphoribosyltransferase: apt.
  Inosine <=> IMP. ATP + Inosine <=> ADP + IMP (R01131, EC 2.7.1.73). Catalysed by inosine kinase: gsk (ECD_00428).
  Adenosine <=> Adenine. Adenosine + Orthophosphate <=> Adenine + alpha-D-Ribose 1-phosphate (R01561, EC 2.4.2.1). Catalysed by purine-nucleoside phosphorylase: deoD; purine-nucleoside/S-methyl-5'-thioadenosine phosphorylase / adenosine deaminase: yfiH; purine/pyrimidine-nucleoside phosphorylase: yaiE.
  Xanthine => Xanthosine 5'-phosphate. Xanthosine 5'-phosphate + Diphosphate <=> Xanthine + 5-Phospho-alpha-D-ribose 1-diphosphate (R02142, EC 2.4.2.22, 2.4.2.8). Catalysed by hypoxanthine phosphoribosyltransferase: hpt; xanthine phosphoribosyltransferase: gpt (ECD_00233).
  Xanthosine 5'-phosphate => Xanthosine. Xanthosine 5'-phosphate + H2O <=> Xanthosine + Orthophosphate (R02719, EC 3.1.3.5). Catalysed by 5'-nucleotidase: umpH; 5'/3'-nucleotidase: umpG; 5'-nucleotidase / UDP-sugar diphosphatase: ushA.
  Xanthosine <=> Xanthine. Xanthosine + Orthophosphate <=> Xanthine + alpha-D-Ribose 1-phosphate (R02297, EC 2.4.2.1). Catalysed by purine-nucleoside phosphorylase: deoD; purine/pyrimidine-nucleoside phosphorylase: yaiE.
  Allantoate => (S)-Ureidoglycine. Allantoate + H2O <=> (S)-Ureidoglycine + Ammonia + CO2 (R02423, EC 3.5.3.9). Catalysed by allantoate deiminase: allC (ECD_00466).
  (S)-Ureidoglycine => (S)-Ureidoglycolate. (S)-Ureidoglycine + H2O <=> (S)-Ureidoglycolate + Ammonia (R05554, EC 3.5.3.26). Catalysed by (S)-ureidoglycine aminohydrolase: allE (ECD_00465).
  (S)-Ureidoglycolate <=> Urea + Glyoxylate. (S)-Ureidoglycolate <=> Glyoxylate + Urea (R00776, EC 4.3.2.3). Catalysed by ureidoglycolate lyase: allA (ECD_00455).
  (S)-Ureidoglycolate => Oxalureate. (S)-Ureidoglycolate + NAD+ <=> Oxalureate + NADH + H+ (R02935, EC 1.1.1.350). Catalysed by ureidoglycolate dehydrogenase (NAD+): allD (ECD_00467).
  Oxalureate => Oxamate + Carbamoyl phosphate. Carbamoyl phosphate + Oxamate <=> Orthophosphate + Oxalureate (R02937, EC 2.1.3.5). Catalysed by oxamate carbamoyltransferase subunit AllF: fdrA (ECD_00468), ECD_03714; oxamate carbamoyltransferase subunit AllG: yoeA (ECD_00469); oxamate carbamoyltransferase subunit AllH: ylbF (ECD_00470).
  Carbamoyl phosphate => HCO3- + Ammonia. ATP + Ammonia + HCO3- <=> ADP + Carbamoyl phosphate + H2O (R00150, EC 2.7.2.2). Catalysed by carbamate kinase: yahI (ECD_00278), ybcF (ECD_00471), yqeA (ECD_02707), ECD_03712.
  (S)-Ureidoglycolate => Oxalureate. (S)-Ureidoglycolate + NADP+ <=> Oxalureate + NADPH + H+ (R02936, EC 1.1.1.154). Catalysed by ureidoglycolate dehydrogenase (NAD+): allD.
  P1,P4-Bis(5'-adenosyl)tetraphosphate => ADP. P1,P4-Bis(5'-adenosyl)tetraphosphate + H2O <=> 2 ADP (R00125, EC 3.6.1.41). Catalysed by bis(5'-nucleosyl)-tetraphosphatase (symmetrical): apaH (ECD_00053).
  ATP => AMP. ATP + H2O <=> AMP + Diphosphate (R00087, EC 3.6.1.9). Catalysed by nucleoside triphosphate diphosphatase: mazG (ECD_02626).
  ATP => 3',5'-Cyclic AMP. ATP <=> 3',5'-Cyclic AMP + Diphosphate (R00089, EC 4.6.1.1). Catalysed by adenylate cyclase, class 1: cyaA (ECD_03681).
  3',5'-Cyclic AMP => AMP. 3',5'-Cyclic AMP + H2O <=> AMP (R00191, EC 3.1.4.53). Catalysed by 3',5'-cyclic-AMP phosphodiesterase: cpdA (ECD_02904).
  ATP => dATP. ATP + Formate <=> dATP + CO2 + H2O (R11634, EC 1.1.98.6). Catalysed by ribonucleoside-triphosphate reductase (formate): nrdD (ECD_04106).
  GMP => IMP. IMP + Ammonia + NADP+ <=> GMP + NADPH + H+ (R01134, EC 1.7.1.7). Catalysed by GMP reductase: guaC (ECD_00104).
  GMP <=> Guanosine. ATP + Guanosine <=> ADP + GMP (R01228, EC 2.7.1.73). Catalysed by inosine kinase: gsk.
  Guanine => GMP. GMP + Diphosphate <=> Guanine + 5-Phospho-alpha-D-ribose 1-diphosphate (R01229, EC 2.4.2.22, 2.4.2.8). Catalysed by hypoxanthine phosphoribosyltransferase: hpt; xanthine phosphoribosyltransferase: gpt.
  dGTP => dGMP. dGTP + H2O <=> dGMP + Diphosphate (R01855, EC 3.6.1.-). Catalysed by XTP/dITP diphosphohydrolase: rdgB (ECD_02784).
  dGMP <=> Deoxyguanosine. dGMP + H2O <=> Deoxyguanosine + Orthophosphate (R01968, EC 3.1.3.5, 3.1.3.89). Catalysed by 5'-nucleotidase: umpH; 5'/3'-nucleotidase: umpG; 5'-deoxynucleotidase: yfbR; 5'-nucleotidase / UDP-sugar diphosphatase: ushA.
  dGMP <=> dGDP. ATP + dGMP <=> ADP + dGDP (R02090, EC 2.7.4.8). Catalysed by guanylate kinase: gmk.
  N6-Succino-2-amino-2'-deoxyadenylate => dZMP. N6-Succino-2-amino-2'-deoxyadenylate <=> dZMP + Fumarate (R12851, EC 4.3.2.2). Catalysed by adenylosuccinate lyase: purB.
  dZMP => dZDP. dZMP + ATP <=> dZDP + ADP (R12852, EC 2.7.4.8). Catalysed by guanylate kinase: gmk.
  dZDP => dZTP. dZDP + ATP <=> dZTP + ADP (R12853, EC 2.7.4.6). Catalysed by nucleoside-diphosphate kinase: ndk.
  Deoxyguanosine <=> Guanine. Deoxyguanosine + Orthophosphate <=> Guanine + 2-Deoxy-D-ribose 1-phosphate (R01969, EC 2.4.2.1). Catalysed by purine-nucleoside phosphorylase: deoD.
  dGTP => Deoxyguanosine. dGTP + H2O <=> Deoxyguanosine + Triphosphate (R01856, EC 3.1.5.1). Catalysed by dGTPase: dgt (ECD_00159).
  GTP => GMP. GTP + H2O <=> GMP + Diphosphate (R00426, EC 3.6.1.9). Catalysed by nucleoside triphosphate diphosphatase: mazG.
  GTP => Guanosine 3'-diphosphate 5'-triphosphate. ATP + GTP <=> AMP + Guanosine 3'-diphosphate 5'-triphosphate (R00429, EC 2.7.6.5). Catalysed by GTP pyrophosphokinase: relA (ECD_02629); GTP diphosphokinase / guanosine-3',5'-bis(diphosphate) 3'-diphosphatase: spoT (ECD_03507).
  Guanosine 3'-diphosphate 5'-triphosphate <=> Guanosine 3',5'-bis(diphosphate). Guanosine 3'-diphosphate 5'-triphosphate + H2O <=> Guanosine 3',5'-bis(diphosphate) + Orthophosphate (R03409, EC 3.6.1.11, 3.6.1.40). Catalysed by exopolyphosphatase / guanosine-5'-triphosphate,3'-diphosphate pyrophosphatase: ppx (ECD_02394), gpp (ECD_03657).
  Guanosine 3',5'-bis(diphosphate) <=> GDP. Guanosine 3',5'-bis(diphosphate) + H2O <=> GDP + Diphosphate (R00336, EC 3.1.7.2). Catalysed by GTP diphosphokinase / guanosine-3',5'-bis(diphosphate) 3'-diphosphatase: spoT.
  GTP => 3',5'-Cyclic GMP. GTP <=> 3',5'-Cyclic GMP + Diphosphate (R00434, EC 4.6.1.1). Catalysed by adenylate cyclase, class 1: cyaA.
  GTP => dGTP. GTP + Formate <=> dGTP + CO2 + H2O (R11633, EC 1.1.98.6). Catalysed by ribonucleoside-triphosphate reductase (formate): nrdD.
  ITP => IDP. ITP + H2O <=> IDP + Orthophosphate (R00719, EC 3.6.1.73). Catalysed by inosine/xanthosine triphosphatase: yjjX (ECD_04270).
  IDP <=> ITP. ATP + IDP <=> ADP + ITP (R00722, EC 2.7.4.6). Catalysed by nucleoside-diphosphate kinase: ndk.
  ITP => IMP. ITP + H2O <=> IMP + Diphosphate (R00720, EC 3.6.1.66). Catalysed by XTP/dITP diphosphohydrolase: rdgB; nucleoside triphosphate diphosphatase: mazG.
  ADP-ribose => D-Ribose 5-phosphate. ADP-ribose + H2O <=> AMP + D-Ribose 5-phosphate (R01054, EC 3.6.1.13, 3.6.1.-). Catalysed by ADP-ribose diphosphatase: nudF (ECD_02906); ADP compounds hydrolase: nudE (ECD_03249).
  alpha-D-Ribose 1-phosphate <=> D-Ribose 5-phosphate (R01057, EC 5.4.2.2, 5.4.2.7). Catalysed by phosphoglucomutase: pgm (ECD_00645); phosphopentomutase: yhfW (ECD_03232), deoB (ECD_04259).
  XTP => Xanthosine 5'-phosphate. XTP + H2O <=> Xanthosine 5'-phosphate + Diphosphate (R02720, EC 3.6.1.66). Catalysed by XTP/dITP diphosphohydrolase: rdgB.
  dIDP <=> dITP. ATP + dIDP <=> ADP + dITP (R03530, EC 2.7.4.6). Catalysed by nucleoside-diphosphate kinase: ndk.
  dITP => 2'-Deoxyinosine 5'-phosphate. dITP + H2O <=> 2'-Deoxyinosine 5'-phosphate + Diphosphate (R03531, EC 3.6.1.66). Catalysed by XTP/dITP diphosphohydrolase: rdgB.
  2',3'-Cyclic AMP => 3'-AMP. 2',3'-Cyclic AMP + H2O <=> 3'-AMP (R03537, EC 3.1.4.16). Catalysed by 2',3'-cyclic-nucleotide 2'-phosphodiesterase / 3'-nucleotidase: cpdB (ECD_04085).
  3'-AMP => Adenosine. 3'-AMP + H2O <=> Adenosine + Orthophosphate (R01562, EC 3.1.3.6). Catalysed by 2',3'-cyclic-nucleotide 2'-phosphodiesterase / 3'-nucleotidase: cpdB; 5'/3'-nucleotidase: umpG.
  2',3'-Cyclic GMP => Guanosine 3'-phosphate. 2',3'-Cyclic GMP + H2O <=> Guanosine 3'-phosphate (R05135, EC 3.1.4.16). Catalysed by 2',3'-cyclic-nucleotide 2'-phosphodiesterase / 3'-nucleotidase: cpdB.
  Guanosine 3'-phosphate => Guanosine. Guanosine 3'-phosphate + H2O <=> Guanosine + Orthophosphate (R02148, EC 3.1.3.6). Catalysed by 2',3'-cyclic-nucleotide 2'-phosphodiesterase / 3'-nucleotidase: cpdB; 5'/3'-nucleotidase: umpG.
  Sulfate => Adenylyl sulfate. ATP + Sulfate <=> Diphosphate + Adenylyl sulfate (R00529, EC 2.7.7.4). Catalysed by sulfate adenylyltransferase subunit 1: cysN (ECD_02601); sulfate adenylyltransferase subunit 2: cysD (ECD_02602).
  Adenylyl sulfate => 3'-Phosphoadenylyl sulfate. ATP + Adenylyl sulfate <=> ADP + 3'-Phosphoadenylyl sulfate (R00509, EC 2.7.1.25). Catalysed by adenylylsulfate kinase: cysC (ECD_02600).

## Modules complete in this genome
  De novo purine biosynthesis, PRPP + glutamine => IMP (M00048)
  Adenine ribonucleotide biosynthesis, IMP => ADP,ATP (M00049)
  Guanine ribonucleotide biosynthesis, IMP => GDP,GTP (M00050)
  Deoxyribonucleotide biosynthesis, ADP/GDP/CDP/UDP => dATP/dGTP/dCTP/dUTP (M00053)
  PRPP biosynthesis, ribose-5P => PRPP (M00005)
  Guanine ribonucleotide degradation, GMP => Urate (M00959)
  Adenine ribonucleotide degradation, AMP => Urate (M00958)
